Pathway: Kaposi sarcoma-associated herpesvirus infection - Phodopus roborovskii (desert hamster)
KEGG pathway prob05167
Organism: Phodopus roborovskii (desert hamster) (Eukaryotes > Animals > Mammals > Rodents)
The steps and any description are KEGG's general ones. This genome's genes are matched to them by orthology.
Class: Human Diseases > Infectious disease: viral

Kaposi sarcoma-associated herpesvirus (KSHV), also known as human herpesvirus 8 (HHV-8), is the most recently identified human tumor virus, and is associated with the pathogenesis of Kaposi's sarcoma (KS), primary effusion lymphoma (PEL), and Multicentric Castleman's disease (MCD). Like all other herpesviruses, KSHV displays two modes of life cycle, latency and lytic replication, which are characterized by the patterns of viral gene expression. Genes expressed in latency (LANA, v-cyclin, v-FLIP, Kaposins A, B and C and viral miRNAs) are mainly thought to facilitate the establishment of life long latency in its host and survival against the host innate, and adaptive immune surveillance mechanisms. Among the viral proteins shown to be expressed during lytic replication are potent signaling molecules such as vGPCR, vIL6, vIRFs, vCCLs, K1 and K15, which have been implicated experimentally in the angiogenic and inflammatory phenotype observed in KS lesions. Several of these latent viral and lytic proteins are known to transform host cells, linking KSHV with the development of severe human malignancies.

[Interactions and regulation (reference wiring, genes placed by orthology)]
  Tlr3/127226543 [TLR3] activates Ticam1.
  Ticam1 activates Traf3.
  Traf3 activates the complex of Tbk1 + Ikbke.
  The complex of Tbk1 + Ikbke activates Irf7 and Irf3 by phosphorylation.
  Irf7 indirectly activates Irf7 and the complex of Irf7 + Irf3.
  Irf7 induces expression of 127224801 [IFNA] group (127224801 [IFNA], 127224803 [IFNA], 127224841 [IFNA], 127224844 [IFNA], 127224845 [IFNA], 127224846 [IFNA], 127224847 [IFNA], 127224848 [IFNA], 127224849 [IFNA]).
  The complex of Irf7 + Irf3 activates Crebbp/Ep300.
  Crebbp/Ep300 induces expression of Ifnb1.
  Irf3 indirectly activates Irf3.
  Irf3 activates Crebbp/Ep300.
  Ifnb1 group (Ifnb1, 127224801 [IFNA], 127224803 [IFNA], 127224841 [IFNA], 127224844 [IFNA], 127224845 [IFNA], 127224846 [IFNA], 127224847 [IFNA], 127224848 [IFNA], 127224849 [IFNA]) activates Ifnar1/Ifnar2.
  Ifnar1/Ifnar2 activates Jak1 and Tyk2.
  Jak1 activates the complex of Stat2 + Stat1.
  The complex of Stat2 + Stat1 binds Irf9.
  Irf9 induces expression of Irf7 and Eif2ak2.
  Tyk2 activates the complex of Stat2 + Stat1.
  Fas activates Fadd.
  Fadd activates Casp8.
  Casp8 activates Bid.
  Bid activates Bax and Bak1.
  Bak1 indirectly activates 127222385 [CYC] group (127222385 [CYC], 127235691 [CYC], 127231040 [CYC], 127231460 [CYC]).
  127222385 [CYC] group indirectly activates Bax.
  127222385 [CYC] group activates Casp9.
  Casp9 activates Casp3.
  Mapk13 group (Mapk13, Mapk14, Mapk12, Mapk11, 127225455 [P38]) binds Map2k6 and Mapkapk2.
  Mapkapk2 inhibits Zfp36 by phosphorylation.
  Zfp36 indirectly activates Il6 and Csf2.
  Map2k6 binds Mapkapk2.
  Mapk13 group activates Mapkapk2 by phosphorylation.
  Tnfrsf1a activates Tradd.
  Tradd activates Traf2.
  Traf2 activates Chuk/Ikbkb/Ikbkg.
  Chuk/Ikbkb/Ikbkg phosphorylates Nfkbia.
  Nfkb1/Rela dissociates from Nfkbia.
  The complex of Atg14 + Pik3c3 + Becn1 activates Map1lc3a/Map1lc3b.
  Atg3 activates Map1lc3a/Map1lc3b.
  Tp53/127231704 [TP53] induces expression of Cdkn1a.
  Cdkn1a inhibits Cdk4/Cdk6.
  Cdk4/Cdk6 phosphorylates Rb1.
  Rb1 dissociates from E2f1/E2f2/E2f3.
  Gnb1 group (Gnb1, Gnb2, Gnb3, Gnb4, Gnb5, Gng3, Gng4, Gngt1) activates Pik3cg/Pik3r6/Pik3r5 and Hras/Kras/Nras.
  Hras/Kras/Nras activates Raf1.
  Raf1 activates Map2k1/Map2k2 by phosphorylation.
  Map2k1/Map2k2 activates Mapk3/Mapk1/127216731 [ERK] by phosphorylation.
  Mapk3/Mapk1/127216731 [ERK] activates Hif1a and Fos/Jun by phosphorylation.
  Hif1a induces expression of Vegfa, 127232100 [CXCL1_2_3]/127232102 [CXCL1_2_3]/127232104 [CXCL1_2_3] and Fgf2.
  Fos/Jun induces expression of Pdgfb, Vegfa, Angpt2, 127232100 [CXCL1_2_3]/127232102 [CXCL1_2_3]/127232104 [CXCL1_2_3] and Fgf2.
  Pik3cg/Pik3r6/Pik3r5 indirectly activates Prex1.
  Prex1 activates Rac1.
  Rac1 indirectly activates Mapk8/Mapk9/Mapk10.
  Mapk8/Mapk9/Mapk10 activates Nfkb1/Rela.
  Nfkb1/Rela induces expression of Il6, 127232097 [IL8], 127232100 [CXCL1_2_3]/127232102 [CXCL1_2_3]/127232104 [CXCL1_2_3] and Fgf2.
  Syk activates Hras/Kras/Nras, Pik3ca group (Pik3ca, Pik3cb, Pik3cd, Pik3r2, Pik3r3, Pik3r1) and Plcg2.
  Pik3ca group activates Phosphatidylinositol-3,4,5-trisphosphate.
  Phosphatidylinositol-3,4,5-trisphosphate activates Akt3/Akt1/Akt2.
  Akt3/Akt1/Akt2 indirectly activates Mtor.
  Akt3/Akt1/Akt2 activates Chuk/Ikbkb/Ikbkg by phosphorylation.
  Nfkbia dissociates from Nfkb1/Rela.
  Plcg2 activates D-myo-Inositol 1,4,5-trisphosphate and Diacylglycerol.
  D-myo-Inositol 1,4,5-trisphosphate activates Itpr1/Itpr2/Itpr3.
  Itpr1/Itpr2/Itpr3 activates Calcium cation.
  Calcium cation activates Calml5 group (Calml5, Calm1, Calml4, Calm3, Calml6, Calm2, 127223580 [CALM], 127229809 [CALM]).
  Calml5 group binds Ppp3ca group (Ppp3ca, Ppp3cc, Ppp3cb, Ppp3r2, Ppp3r1).
  Ppp3ca group activates Nfatc1 group (Nfatc1, Nfatc3, Nfatc4, 127223216 [NFATC2], 127225333 [NFATC2]) by dephosphorylation.
  Nfatc1 group induces expression of Rcan1, 127232100 [CXCL1_2_3]/127232102 [CXCL1_2_3]/127232104 [CXCL1_2_3] and Fgf2.
  Plcg1 activates D-myo-Inositol 1,4,5-trisphosphate and Diacylglycerol.
  Map2k4/Map2k7 activates Mapk8/Mapk9/Mapk10.
  Mapk8/Mapk9/Mapk10 activates Fos/Jun by phosphorylation.
  Il6st activates Jak2.
  Jak2 activates Stat3.
  Gsk3b inhibits Ctnnb1 by phosphorylation.
  Ctnnb1 activates Tcf7 group (Tcf7, Tcf7l1, Tcf7l2, Lef1).
  Tcf7 group induces expression of Jun, Creb1, Ccnd1 and Myc.

[Genes]
  C3 (127216803): complement C3 [K03990]
  Tlr3 (127220463): LOW QUALITY PROTEIN: toll-like receptor 3 [K05401]
  127226543: toll-like receptor 3 [K05401]
  Ticam1 (127216762): TIR domain-containing adapter molecule 1 isoform X1 [K05842]
  Traf3 (127231159): TNF receptor-associated factor 3 [K03174]
  Ikbke (127236377): inhibitor of nuclear factor kappa-B kinase subunit epsilon isoform X1 [K07211; EC 2.7.11.10]
  Tbk1 (127215702): serine/threonine-protein kinase TBK1 [K05410; EC 2.7.11.10]
  Irf7 (127228535): interferon regulatory factor 7 isoform X1 [K09447]
  127224801: interferon alpha-9-like [K05414]
  127224803: interferon alpha-12-like [K05414]
  127224841: interferon alpha-12 [K05414]
  127224844: interferon alpha-12 [K05414]
  127224845: interferon alpha-13-like [K05414]
  127224846: interferon alpha-12-like [K05414]
  127224847: interferon alpha-12-like [K05414]
  127224848: interferon alpha-12-like [K05414]
  127224849: interferon alpha-12-like [K05414]
  Irf3 (127213691): interferon regulatory factor 3 isoform X1 [K05411]
  Crebbp (127219616): CREB-binding protein isoform X1 [K04498; EC 2.3.1.48]
  Ep300 (127225831): histone acetyltransferase p300 isoform X1 [K04498; EC 2.3.1.48]
  Ifnb1 (127224840): interferon beta [K05415]
  Ifnar1 (127227514): interferon alpha/beta receptor 1 isoform X1 [K05130]
  Ifnar2 (127227512): interferon alpha/beta receptor 2 [K05131]
  Jak1 (127224978): tyrosine-protein kinase JAK1 [K11217; EC 2.7.10.2]
  Tyk2 (127231265): non-receptor tyrosine-protein kinase TYK2 isoform X1 [K11219; EC 2.7.10.2]
  Stat1 (127226208): signal transducer and activator of transcription 1-alpha/beta [K11220]
  Stat2 (127215637): signal transducer and activator of transcription 2 [K11221]
  Irf9 (127230369): interferon regulatory factor 9 [K04693]
  Eif2ak2 (127217035): interferon-induced, double-stranded RNA-activated protein kinase [K16195; EC 2.7.11.1]
  Mapk13 (127224210): mitogen-activated protein kinase 13 [K04441; EC 2.7.11.24]
  Mapk14 (127224217): mitogen-activated protein kinase 14 isoform X1 [K04441; EC 2.7.11.24]
  127225455: mitogen-activated protein kinase 13-like [K04441; EC 2.7.11.24]
  Mapk12 (127225941): mitogen-activated protein kinase 12 isoform X1 [K04441; EC 2.7.11.24]
  Mapk11 (127225942): mitogen-activated protein kinase 11 [K04441; EC 2.7.11.24]
  Mapkapk2 (127236351): MAP kinase-activated protein kinase 2 [K04443; EC 2.7.11.1]
  Map2k6 (127218712): dual specificity mitogen-activated protein kinase kinase 6 [K04433; EC 2.7.12.2]
  Zfp36 (127238867): mRNA decay activator protein ZFP36 [K15308]
  Il6 (127235558): interleukin-6 [K05405]
  Csf2 (127219779): granulocyte-macrophage colony-stimulating factor [K05427]
  Ccr3 (127234390): C-C chemokine receptor type 3 [K04178]
  127234378: C-C chemokine receptor type 5 [K04180]
  127234401: C-C chemokine receptor type 1 [K04176]
  127213237: C-C chemokine receptor 1-like protein 1 [K04176]
  Ccr4 (127234784): C-C chemokine receptor type 4 [K04179]
  Ccr8 (127213294): C-C chemokine receptor type 8 [K04183]
  Fas (127233374): tumor necrosis factor receptor superfamily member 6 isoform X1 [K04390]
  Fadd (127228595): FAS-associated death domain protein [K02373]
  Casp8 (127226337): caspase-8 [K04398; EC 3.4.22.61]
  Bid (127236186): BH3-interacting domain death agonist [K04726]
  Bax (127213848): apoptosis regulator BAX isoform X1 [K02159]
  Bak1 (127224244): bcl-2 homologous antagonist/killer isoform X1 [K14021]
  127222385: cytochrome c, testis-specific [K08738]
  127235691: cytochrome c, somatic [K08738]
  127231040: cytochrome c, somatic-like [K08738]
  127231460: cytochrome c, somatic-like [K08738]
  Casp9 (127213328): caspase-9 [K04399; EC 3.4.22.62]
  Casp3 (127220536): caspase-3 [K02187; EC 3.4.22.56]
  Tnfrsf1a (127213032): tumor necrosis factor receptor superfamily member 1A [K03158]
  Tradd (127234649): tumor necrosis factor receptor type 1-associated DEATH domain protein [K03171]
  Traf2 (127222603): TNF receptor-associated factor 2 isoform X1 [K03173; EC 2.3.2.27]
  Chuk (127233576): inhibitor of nuclear factor kappa-B kinase subunit alpha isoform X1 [K04467; EC 2.7.11.10]
  Ikbkb (127220313): inhibitor of nuclear factor kappa-B kinase subunit beta isoform X1 [K07209; EC 2.7.11.10]
  Ikbkg (127217362): NF-kappa-B essential modulator isoform X1 [K07210]
  Nfkbia (127230598): NF-kappa-B inhibitor alpha [K04734]
  Nfkb1 (127222971): nuclear factor NF-kappa-B p105 subunit isoform X1 [K02580]
  Rela (127228707): transcription factor p65 isoform X1 [K04735]
  Tp53 (127219059): cellular tumor antigen p53 isoform X1 [K04451]
  127231704: cellular tumor antigen p53-like [K04451]
  Cdkn1a (127224199): cyclin-dependent kinase inhibitor 1 [K06625]
  Cdk4 (127215685): cyclin-dependent kinase 4 [K02089; EC 2.7.11.22]
  Cdk6 (127216477): cyclin-dependent kinase 6 [K02091; EC 2.7.11.22]
  Rb1 (127230188): retinoblastoma-associated protein isoform X1 [K06618]
  E2f1 (127228116): transcription factor E2F1 [K17454]
  E2f2 (127213278): transcription factor E2F2 isoform X1 [K09389]
  E2f3 (127229376): transcription factor E2F3 isoform X1 [K06620]
  127224265: H-2 class I histocompatibility antigen, D-D alpha chain isoform X1 [K06751]
  127224353: H-2 class I histocompatibility antigen, D-D alpha chain isoform X1 [K06751]
  127224384: H-2 class I histocompatibility antigen, Q10 alpha chain isoform X1 [K06751]
  127224388: LOW QUALITY PROTEIN: H-2 class I histocompatibility antigen, Q10 alpha chain-like [K06751]
  127224389: patr class I histocompatibility antigen, B-2 alpha chain-like isoform X1 [K06751]
  127224404: H-2 class I histocompatibility antigen, D-37 alpha chain [K06751]
  127224408: popy Class I histocompatibility antigen, A-1 alpha chain [K06751]
  127224412: class I histocompatibility antigen, Gogo-B*0101 alpha chain [K06751]
  127224413: class I histocompatibility antigen, Gogo-A*0101 alpha chain [K06751]
  127224416: H-2 class I histocompatibility antigen, Q10 alpha chain-like [K06751]
  127224417: HLA class I histocompatibility antigen, alpha chain F-like [K06751]
  127224419: patr class I histocompatibility antigen, A-126 alpha chain [K06751]
  Ifngr1 (127215047): interferon gamma receptor 1 [K05132]
  Icam1 (127231412): intercellular adhesion molecule 1 [K06490]
  Cd86 (127227127): T-lymphocyte activation antigen CD86 [K05413]
  127212884: C-type lectin domain family 2 member H-like [K10071]
  Uba52 (127217207): ubiquitin-60S ribosomal protein L40 [K02927]
  127225578: ubiquitin-40S ribosomal protein S27a-like [K02977]
  127238325: LOW QUALITY PROTEIN: ubiquitin-40S ribosomal protein S27a-like [K02977]
  Rps27a (127234025): ubiquitin-40S ribosomal protein S27a [K02977]
  Ubc (127236973): polyubiquitin-C isoform X1 [K08770]
  Ubb (127219148): polyubiquitin-B isoform X1 [K08770]
  Becn1 (127216630): beclin-1 isoform X1 [K08334]
  Atg14 (127216426): beclin 1-associated autophagy-related key regulator [K17889]
  Pik3c3 (127235104): phosphatidylinositol 3-kinase catalytic subunit type 3 [K00914; EC 2.7.1.137]
  Atg3 (127227210): ubiquitin-like-conjugating enzyme ATG3 [K08343]
  Map1lc3a (127228212): microtubule-associated proteins 1A/1B light chain 3A [K10435]
  Map1lc3b (127234628): microtubule-associated proteins 1A/1B light chain 3B [K10435]
  Gnb1 (127213531): guanine nucleotide-binding protein G(I)/G(S)/G(T) subunit beta-1 [K04536]
  Gnb2 (127237177): guanine nucleotide-binding protein G(I)/G(S)/G(T) subunit beta-2 [K04537]
  Gnb3 (127212957): guanine nucleotide-binding protein G(I)/G(S)/G(T) subunit beta-3 [K07825]
  Gnb4 (127223334): guanine nucleotide-binding protein subunit beta-4 [K04538]
  Gnb5 (127231981): guanine nucleotide-binding protein subunit beta-5 [K04539]
  Gng3 (127228816): guanine nucleotide-binding protein G(I)/G(S)/G(O) subunit gamma-3 [K04540]
  Gng4 (127229769): guanine nucleotide-binding protein G(I)/G(S)/G(O) subunit gamma-4 [K04541]
  Gngt1 (127216480): guanine nucleotide-binding protein G(T) subunit gamma-T1 [K04548]
  Hras (127228530): GTPase HRas [K02833]
  Kras (127213087): GTPase KRas isoform X1 [K07827]
  Nras (127233129): GTPase NRas [K07828]
  Raf1 (127236205): RAF proto-oncogene serine/threonine-protein kinase isoform X1 [K04366; EC 2.7.11.1]
  Map2k1 (127231875): dual specificity mitogen-activated protein kinase kinase 1 isoform X1 [K04368; EC 2.7.12.2]
  Map2k2 (127216563): dual specificity mitogen-activated protein kinase kinase 2 [K04369; EC 2.7.12.2]
  Mapk3 (127228340): mitogen-activated protein kinase 3 isoform X1 [K04371; EC 2.7.11.24]
  127216731: mitogen-activated protein kinase 1 [K04371; EC 2.7.11.24]
  Mapk1 (127226948): mitogen-activated protein kinase 1 [K04371; EC 2.7.11.24]
  Hif1a (127230692): hypoxia-inducible factor 1-alpha isoform X1 [K08268]
  Jun (127224952): transcription factor Jun [K04448]
  Fos (127230991): protein c-Fos [K04379]
  Pik3cg (127214873): phosphatidylinositol 4,5-bisphosphate 3-kinase catalytic subunit gamma isoform [K21289; EC 2.7.1.153]
  Pik3r6 (127219102): phosphoinositide 3-kinase regulatory subunit 6 isoform X1 [K21290]
  Pik3r5 (127219103): phosphoinositide 3-kinase regulatory subunit 5 [K21290]
  Pik3ca (127223328): phosphatidylinositol 4,5-bisphosphate 3-kinase catalytic subunit alpha isoform isoform X1 [K00922; EC 2.7.1.153]
  Pik3cb (127238024): phosphatidylinositol 4,5-bisphosphate 3-kinase catalytic subunit beta isoform [K00922; EC 2.7.1.153]
  Pik3cd (127213428): phosphatidylinositol 4,5-bisphosphate 3-kinase catalytic subunit delta isoform [K00922; EC 2.7.1.153]
  Pik3r2 (127217216): phosphatidylinositol 3-kinase regulatory subunit beta [K02649]
  Pik3r3 (127225197): phosphatidylinositol 3-kinase regulatory subunit gamma isoform X1 [K02649]
  Pik3r1 (127220972): phosphatidylinositol 3-kinase regulatory subunit alpha [K02649]
  Akt3 (127223664): RAC-gamma serine/threonine-protein kinase isoform X1 [K04456; EC 2.7.11.1]
  Akt1 (127231187): RAC-alpha serine/threonine-protein kinase [K04456; EC 2.7.11.1]
  Akt2 (127239025): RAC-beta serine/threonine-protein kinase [K04456; EC 2.7.11.1]
  Mtor (127213510): serine/threonine-protein kinase mTOR [K07203; EC 2.7.11.1]
  Prex1 (127223489): phosphatidylinositol 3,4,5-trisphosphate-dependent Rac exchanger 1 protein [K12365]
  Rac1 (127237270): ras-related C3 botulinum toxin substrate 1 isoform X1 [K04392]
  Mapk8 (127235390): mitogen-activated protein kinase 8 isoform X1 [K04440; EC 2.7.11.24]
  Mapk9 (127219360): mitogen-activated protein kinase 9 isoform X1 [K04440; EC 2.7.11.24]
  Mapk10 (127232178): mitogen-activated protein kinase 10 isoform X1 [K04440; EC 2.7.11.24]
  Cd200r1 (127227203): cell surface glycoprotein CD200 receptor 1 [K21668]
  127227205: cell surface glycoprotein CD200 receptor 2-like [K21668]
  127227266: cell surface glycoprotein CD200 receptor 5 [K21668]
  Syk (127229235): tyrosine-protein kinase SYK [K05855; EC 2.7.10.2]
  Src (127224653): proto-oncogene tyrosine-protein kinase Src isoform X1 [K05704; EC 2.7.10.2]
  Hck (127228521): tyrosine-protein kinase HCK [K08893; EC 2.7.10.2]
  Lyn (127231840): tyrosine-protein kinase Lyn isoform X1 [K05854; EC 2.7.10.2]
  Map2k4 (127219129): dual specificity mitogen-activated protein kinase kinase 4 isoform X1 [K04430; EC 2.7.12.2]
  Map2k7 (127237193): dual specificity mitogen-activated protein kinase kinase 7 isoform X1 [K04431; EC 2.7.12.2]
  Plcg2 (127234658): 1-phosphatidylinositol 4,5-bisphosphate phosphodiesterase gamma-2 [K05859; EC 3.1.4.11]
  Plcg1 (127224331): 1-phosphatidylinositol 4,5-bisphosphate phosphodiesterase gamma-1 [K01116; EC 3.1.4.11]
  Itpr1 (127236214): inositol 1,4,5-trisphosphate receptor type 1 isoform X1 [K04958]
  Itpr2 (127213143): inositol 1,4,5-trisphosphate receptor type 2 [K04959]
  Itpr3 (127224232): inositol 1,4,5-trisphosphate receptor type 3 isoform X1 [K04960]
  127223580: calmodulin [K02183]
  127229809: calmodulin [K02183]
  Calml5 (127229810): calmodulin-like protein 5 [K02183]
  Calm1 (127231063): calmodulin-1 [K02183]
  Calml4 (127231862): calmodulin-like protein 4 [K02183]
  Calm3 (127238587): calmodulin-3 [K02183]
  Calml6 (127213474): calmodulin-like protein 6 [K02183]
  Calm2 (127214928): calmodulin-2 [K02183]
  Ppp3ca (127222969): protein phosphatase 3 catalytic subunit alpha isoform X1 [K04348; EC 3.1.3.16]
  Ppp3cc (127230207): serine/threonine-protein phosphatase 2B catalytic subunit gamma isoform isoform X1 [K04348; EC 3.1.3.16]
  Ppp3cb (127214138): serine/threonine-protein phosphatase 2B catalytic subunit beta isoform isoform X1 [K04348; EC 3.1.3.16]
  Ppp3r2 (127224691): calcineurin subunit B type 2 [K06268]
  Ppp3r1 (127233971): calcineurin subunit B type 1 [K06268]
  Nfatc1 (127235061): nuclear factor of activated T-cells, cytoplasmic 1 isoform X1 [K04446]
  127223216: nuclear factor of activated T-cells, cytoplasmic 2 [K17332]
  127225333: nuclear factor of activated T-cells, cytoplasmic 2 [K17332]
  Nfatc3 (127234503): nuclear factor of activated T-cells, cytoplasmic 3 isoform X1 [K17333]
  Nfatc4 (127230357): nuclear factor of activated T-cells, cytoplasmic 4 [K17334]
  127232097: C-X-C motif chemokine 15 [K10030]
  Ptgs2 (127223393): prostaglandin G/H synthase 2 [K11987; EC 1.14.99.1]
  127232100: C-X-C motif chemokine 3 [K05505]
  127232102: growth-regulated alpha protein [K05505]
  127232104: C-X-C motif chemokine 2 [K05505]
  Rcan1 (127227527): calcipressin-1 [K17901]
  Fgf2 (127223306): fibroblast growth factor 2 [K18497]
  Vegfa (127236801): vascular endothelial growth factor A [K05448]
  Pdgfb (127225799): platelet-derived growth factor subunit B isoform X1 [K17386]
  Angpt2 (127220306): angiopoietin-2 [K05466]
  Il6st (127221151): interleukin-6 receptor subunit beta [K05060]
  Jak2 (127233464): tyrosine-protein kinase JAK2 isoform X1 [K04447; EC 2.7.10.2]
  Stat3 (127216384): signal transducer and activator of transcription 3 isoform X1 [K04692]
  Gsk3b (127227159): glycogen synthase kinase-3 beta isoform X1 [K03083; EC 2.7.11.26]
  Ctnnb1 (127235353): catenin beta-1 [K02105]
  Tcf7 (127219310): transcription factor 7 isoform X1 [K02620]
  Tcf7l1 (127235531): transcription factor 7-like 1 isoform X1 [K04490]
  Tcf7l2 (127233545): transcription factor 7-like 2 isoform X1 [K04491]
  Lef1 (127223025): lymphoid enhancer-binding factor 1 isoform X1 [K04492]
  Creb1 (127226375): cyclic AMP-responsive element-binding protein 1 isoform X1 [K05870]
  Ccnd1 (127228599): G1/S-specific cyclin-D1 [K04503]
  Myc (127235215): myc proto-oncogene protein [K04377]

[Compounds on the reference map, across all species]
Calcium cation; Diacylglycerol; Phosphatidylethanolamine; D-myo-Inositol 1,4,5-trisphosphate; Phosphatidylinositol-3,4,5-trisphosphate

[Related pathways]
  MAPK signaling pathway; NF-kappa B signaling pathway; Cell cycle; p53 signaling pathway; Autophagy - animal; Endocytosis; PI3K-Akt signaling pathway; Apoptosis; Wnt signaling pathway; Complement and coagulation cascades; Toll-like receptor signaling pathway; JAK-STAT signaling pathway; Natural killer cell mediated cytotoxicity; TNF signaling pathway
